XMP biosynthesis via salvage pathway in Vagococcus entomophilus

Class: Purine metabolism. Proteins placed by automatic annotation (unreviewed entries).

Sub-pathway: XMP from xanthine
Step 1 of 1: xanthine phosphoribosyltransferase (EC 2.4.2.22). Genes: xpt (CBF30_11505, A0A430AES6)
  XMP + diphosphate = xanthine + 5-phospho-alpha-D-ribose 1-diphosphate [RHEA:10800]
